# TRIM23
Organism: Homo sapiens

Predicted complexes listed under this subunit:
TRIM23, REPIN1 [hu.MAP3]
TRIM23, ZNF672, REPIN1 [hu.MAP3]
GIP, TRIM23, TMEM130, NME8 [hu.MAP2]
TRIM23, PABIR3, PCDHAC1, IVNS1ABP [hu.MAP3]
SYT5, TRIM23, KLF5, MYLIP, IVNS1ABP [hu.MAP3]
POTEC, POTEB2, TRIM23, POTED, SLAIN1 [hu.MAP2]
POTEB2, TRIM23, ZNF672, NME8, REPIN1 [hu.MAP2]
POTEB2, GIP, TRIM23, ZNF672, NME8, REPIN1 [hu.MAP2]
POTEB, POTEB3, POTEC, TRIM23, POTED, NME8, REPIN1, CEP83 [hu.MAP3]